Arginine biosynthesis - Wigglesworthia glossinidia endosymbiont of Glossina morsitans morsitan
KEGG pathway wgl00220
Organism: Wigglesworthia glossinidia endosymbiont of Glossina morsitans morsitan (Prokaryotes > Bacteria > Enterobacteria > Wigglesworthia)
Genes are placed on KEGG's reference pathway by orthology. The organism may not use every step.
Class: Metabolism > Amino acid metabolism

Reactions:
Ammonia => L-Glutamine. ATP + L-Glutamate + Ammonia <=> ADP + Orthophosphate + L-Glutamine (R00253, EC 6.3.1.2). Catalysed by glutamine synthetase: glnA (WIGMOR_0155).
2-Oxoglutarate => L-Glutamate. L-Aspartate + 2-Oxoglutarate <=> Oxaloacetate + L-Glutamate (R00355, EC 2.6.1.1). Catalysed by aspartate aminotransferase: aspC (WIGMOR_0664).
